A KEGG organism pathway
Organism: Maridesulfovibrio hydrothermalis (Prokaryotes > Bacteria > Thermodesulfobacteriota > Maridesulfovibrio)
The steps and any description are KEGG's general ones. This genome's genes are matched to them by orthology.
Only part of this genome's gene assignments is listed here.

[Genes]
* flgC (DESAM_23026): flagellar basal-body rod protein FlgC [K02388]
* flgG (DESAM_21706): flagellar basal-body rod protein FlgG [K02392]
* flgH (DESAM_21708): flagellar L-ring protein FlgH [K02393]
* flgI (DESAM_21709): flagellar P-ring protein FlgI [K02394]
* flhA (DESAM_22688): flagellar biosynthesis protein FlhA [K02400]
* fliC (DESAM_21570): flagellin [K02406]
* fliC (DESAM_21678): flagellin [K02406]
* fliC (DESAM_22924): flagellin [K02406]
* fliE (DESAM_23027): flagellar hook-basal body complex protein FliE [K02408]
* DESAM_23028: Flagellar M-ring protein FliF [K02409]
* DESAM_23029: Flagellar motor switch protein FliG [K02410]
* fliI (DESAM_23031): flagellar-specific ATPase [K02412; EC 7.4.2.8]
* DESAM_20529: Flagellar export protein FliJ [K02413]
* DESAM_20748: Flagellar basal body-associated protein FliL [K02415]
* fliM (DESAM_21031): Flagellar motor switch protein FliM [K02416]
* DESAM_20674: flagellar motor switching and energizing phosphatase (fragment) [K02417]
* DESAM_20747: Flagellar motor switch protein FliN [K02417]
* fliP (DESAM_20745): flagellar biosynthesis protein FliP [K02419]
* fliQ (DESAM_20744): flagellar biosynthesis protein FliQ [K02420]
* DESAM_22686: Flagellar biosynthetic protein fliR [K02421]
* ytxD (DESAM_10174): Uncharacterized 29.3 kDa protein in ccpA 3'region [K02556]
* ytxD (DESAM_20368): putative flagellar motor component [K02556]
* DESAM_20702: MotA/TolQ/ExbB proton channel [K02556]
* pomA (DESAM_20752): Chemotaxis protein PomA [K02556]
* DESAM_22599: MotA3 [K02556]
* DESAM_10175: OmpA/MotB domain protein [K02557]
* DESAM_20369: OmpA/MotB domain protein [K02557]
* DESAM_20411: OmpA/MotB domain protein [K02557]
* DESAM_20701: OmpA/MotB domain protein [K02557]
* DESAM_20749: OmpA/MotB domain protein [K02557]
* DESAM_20751: OmpA/MotB domain protein [K02557]
* DESAM_22600: OmpA/MotB domain protein [K02557]
* rpoD (DESAM_22025): RNA polymerase primary sigma factor [K03086]
* rpoN (DESAM_21975): RNA polymerase sigma-54 factor [K03092]

Name of this pathway: Flagellar assembly - Maridesulfovibrio hydrothermalis
KEGG pathway dhy02040
Class: Cellular Processes > Cell motility
